Organism: Thellungiella parvula
Source: PlantRegMap
Method: promoter motif matches that lie in conserved elements or pass the FunTFBS conservation filter

Targets with a functional binding site (FunTFBS) (43):
Tp1g00330, Tp1g02860, Tp1g09080, Tp1g13150, Tp1g18540, Tp1g25140, Tp1g25250, Tp1g30310, Tp2g00950, Tp2g04710, Tp2g18130, Tp2g19780, Tp2g27650, Tp2g27660, Tp3g01780, Tp3g12420, Tp4g15810, Tp4g16560, Tp4g20360, Tp4g20370, Tp4g20910, Tp4g20920, Tp4g21210, Tp4g28440, Tp5g09450,
Tp5g16880, Tp5g23210, Tp5g29810, Tp5g30870, Tp5g33660, Tp6g09340, Tp6g19130, Tp6g32620, Tp6g33560, Tp6g35530, Tp6g37790, Tp6g39440, Tp7g06430, Tp7g10920, Tp7g13060, Tp7g24950, Tp7g32280, Tp7g33590

Targets with a motif in a conserved element (92):
Tp1g00640, Tp1g03240, Tp1g03740, Tp1g03980, Tp1g04640, Tp1g06040, Tp1g07170, Tp1g07280, Tp1g07440, Tp1g08370, Tp1g08470, Tp1g10800, Tp1g11390, Tp1g11610, Tp1g16820, Tp1g18300, Tp1g37000, Tp1g37080, Tp1g39480, Tp1g41880, Tp2g01220, Tp2g14500, Tp2g16350, Tp2g16540, Tp2g16770,
Tp2g21230, Tp2g21430, Tp2g24700, Tp2g25180, Tp3g04540, Tp3g05710, Tp3g06900, Tp3g07040, Tp3g07160, Tp3g10700, Tp3g12160, Tp3g13790, Tp3g19680, Tp4g01210, Tp4g01500, Tp4g08370, Tp4g11350, Tp4g15520, Tp4g17340, Tp4g25860, Tp4g28950, Tp4g29160, Tp4g29410, Tp5g01100, Tp5g02050,
Tp5g06710, Tp5g09600, Tp5g11810, Tp5g17840, Tp5g24230, Tp5g25560, Tp5g27090, Tp5g32020, Tp5g32320, Tp5g32400, Tp5g34610, Tp5g34770, Tp5g35460, Tp6g06450, Tp6g08130, Tp6g12810, Tp6g17440, Tp6g19150, Tp6g24650, Tp6g26020, Tp6g26350, Tp6g27780, Tp6g29590, Tp6g29970, Tp6g31740,
Tp6g31900, Tp6g32040, Tp6g34170, Tp6g34190, Tp6g34270, Tp6g34280, Tp6g36280, Tp6g39750, Tp6g40010, Tp7g12430, Tp7g20510, Tp7g21870, Tp7g22830, Tp7g25930, Tp7g30410, Tp7g31980, Tp7g37030

Regulon: Tp5g16140 targets
